# Galactose metabolism - Tardiphaga robiniae
KEGG pathway trb00052
Organism: Tardiphaga robiniae (Prokaryotes > Bacteria > Alphaproteobacteria > Tardiphaga)
Derived from the reference map by orthology, which does not show that the pathway is active here.
Class: Metabolism > Carbohydrate metabolism

## Galactose degradation, Leloir pathway, galactose => alpha-D-glucose-1P (module M00632, partly present)
(1) D-Galactose <=> alpha-D-Galactose (R10619, EC 5.1.3.3). Catalysed by aldose 1-epimerase: HB776_17810.
(2) alpha-D-Galactose => alpha-D-Galactose 1-phosphate. Reaction R01092. No gene is listed for this step.
(3) alpha-D-Galactose 1-phosphate + UDP-glucose <=> UDP-alpha-D-galactose + D-Glucose 1-phosphate. Reaction R00955. No gene is listed for this step.
(4) UDP-alpha-D-galactose <=> UDP-glucose. UDP-glucose <=> UDP-alpha-D-galactose (R00291, EC 5.1.3.2). Catalysed by UDP-glucose 4-epimerase: HB776_00860, galE (HB776_02970), galE (HB776_03450), HB776_28175.

## Further reactions
  2-Dehydro-3-deoxy-D-galactonate => 2-Dehydro-3-deoxy-6-phospho-D-galactonate. ATP + 2-Dehydro-3-deoxy-D-galactonate <=> ADP + 2-Dehydro-3-deoxy-6-phospho-D-galactonate (R03387, EC 2.7.1.58). Catalysed by 2-dehydro-3-deoxygalactonokinase: HB776_24520.
  2-Dehydro-3-deoxy-6-phospho-D-galactonate => D-Glyceraldehyde 3-phosphate. 2-Dehydro-3-deoxy-6-phospho-D-galactonate <=> Pyruvate + D-Glyceraldehyde 3-phosphate (R01064, EC 4.1.2.21). Catalysed by 2-dehydro-3-deoxyphosphogalactonate aldolase: HB776_24515.
  Sucrose => D-Glucose + D-Fructose. Sucrose + H2O <=> D-Fructose + D-Glucose (R00801, EC 3.2.1.20). Catalysed by alpha-glucosidase: HB776_19075.
  D-Glucose 1-phosphate <=> UDP-glucose. UTP + D-Glucose 1-phosphate <=> Diphosphate + UDP-glucose (R00289, EC 2.7.7.9). Catalysed by UTP--glucose-1-phosphate uridylyltransferase: HB776_20250.
  D-Glucose 1-phosphate <=> alpha-D-Glucose 6-phosphate (R00959, EC 5.4.2.2). Catalysed by phosphoglucomutase: HB776_19265; phosphomannomutase / phosphoglucomutase: HB776_27200.

## Compounds on the reference map, across all species
UDP-glucose; D-Glucose; UDP-alpha-D-galactose; D-Fructose 6-phosphate; Sucrose; D-Fructose; D-Glucose 1-phosphate; Glycerone phosphate; Glycerol; D-Glyceraldehyde 3-phosphate; D-Galactose; myo-Inositol; D-Mannose; Lactose; alpha-D-Glucose; alpha-D-Galactose 1-phosphate; Raffinose; D-Glyceraldehyde; alpha-D-Glucose 6-phosphate; D-Sorbitol; D-Tagatose; D-Galactonate; alpha-D-Galactose; D-Tagatose 6-phosphate; D-Galactose 6-phosphate; N-Acetyl-D-galactosamine; 2-Dehydro-3-deoxy-D-galactonate; alpha-D-Galactosyl-(1->3)-1D-myo-inositol; 2-Dehydro-3-deoxy-6-phospho-D-galactonate; Stachyose; Galactitol; D-Galactosamine; D-Galactono-1,5-lactone; D-Galactono-1,4-lactone; UDP-alpha-D-galactofuranose; D-Tagatose 1,6-bisphosphate; Lactose 6'-phosphate; Melibiitol; Epimelibiose; 3-beta-D-Galactosyl-sn-glycerol; Melibiose; D-Gal alpha 1->6D-Gal alpha 1->6D-Glucose; Galactan; Galactitol 1-phosphate; N-Acetyl-D-galactosamine 6-phosphate; D-Galactosamine 6-phosphate

## Related pathways
  Glycolysis / Gluconeogenesis; Pentose phosphate pathway; Pentose and glucuronate interconversions; Fructose and mannose metabolism; Amino sugar and nucleotide sugar metabolism
